Protein lipoylation via endogenous pathway in Capronia epimyces CBS 606.96

Class: Protein modification. Proteins placed by automatic annotation (unreviewed entries).

Sub-pathway: protein N(6)-(lipoyl)lysine from octanoyl-[acyl-carrier-protein]
Step 2 of 2: lipoyl synthase (EC 2.8.1.8). Genes: A1O3_02095 (W9YIF1)
  [[Fe-S] cluster scaffold protein carrying a second [4Fe-4S](2+) cluster] + N(6)-octanoyl-L-lysyl-[protein] + 2 oxidized [2Fe-2S]-[ferredoxin] + 2 S-adenosyl-L-methionine + 4 H(+) = [[Fe-S] cluster scaffold protein] + N(6)-[(R)-dihydrolipoyl]-L-lysyl-[protein] + 4 Fe(3+) + 2 hydrogen sulfide + 2 5'-deoxyadenosine + 2 L-methionine + 2 reduced [2Fe-2S]-[ferredoxin] [RHEA:16585]

Not placed at a step:
Other members. Genes: A1O3_09871 (W9XBN8)
